Organism: Chitinilyticum piscinae. Proteins placed by automatic annotation (unreviewed entries).

Sub-pathway: L-glutamate and succinate from L-arginine
Step 2 of 5: N-succinylarginine dihydrolase (EC 3.5.3.23). Genes: astB (INR99_04960, A0A8J7KDE5)
  N(2)-succinyl-L-arginine + 2 H2O + 2 H(+) = N(2)-succinyl-L-ornithine + 2 NH4(+) + CO2 [RHEA:19533]
Step 4 of 5: succinylglutamate-semialdehyde dehydrogenase (EC 1.2.1.71). Genes: astD (INR99_04955, A0A8J7FZQ7)
  N-succinyl-L-glutamate 5-semialdehyde + NAD(+) + H2O = N-succinyl-L-glutamate + NADH + 2 H(+) [RHEA:10812]
Step 5 of 5: succinylglutamate desuccinylase (EC 3.5.1.96). Genes: astE (INR99_04965, A0A8J7FGH7)
  N-succinyl-L-glutamate + H2O = L-glutamate + succinate [RHEA:15169]

Pathway: L-arginine degradation via AST pathway (amino-acid degradation) in Chitinilyticum piscinae.
